AGORA2 Parabacteroides gordonii DSM 23371: Galactose metabolism
Organism: Parabacteroides gordonii DSM 23371
7 reactions and 31 genes.
Reactions are grouped by the subsystem they have in other AGORA2 strains.

reaction | equation | compartment | EC | gene rule | PMID
2-dehydro-3-deoxy-6-phosphogalactonate aldolase | 2-Dehydro-3-deoxy-D-galactonate 6-phosphate <=> Glyceraldehyde 3-phosphate + Pyruvate | cytoplasm | 4.1.2.21 | g.207225.CDS.2134 | -
galactose-6-phosphate isomerase | 6-Phospho-D-galactose <=> D-Tagatose 6-phosphate | cytoplasm | 5.3.1.26 | g.207225.CDS.2912 | -
b-galactosidase | H2O + Lactose => D-Galactose + D-glucose | cytoplasm | 3.2.1.23 | g.207225.CDS.2282 or g.207225.CDS.3444 or g.207225.CDS.2240 or g.207225.CDS.1734 or g.207225.CDS.3548 or g.207225.CDS.1096 or g.207225.CDS.2786 or g.207225.CDS.2209 or g.207225.CDS.2960 or g.207225.CDS.2543 or g.207225.CDS.1766 or g.207225.CDS.1989 or g.207225.CDS.1779 or g.207225.CDS.5208 or g.207225.CDS.2436 or g.207225.CDS.2802 or g.207225.CDS.955 or g.207225.CDS.3173 or g.207225.CDS.3213 or g.207225.CDS.3441 or g.207225.CDS.63 or g.207225.CDS.343 or g.207225.CDS.698 or g.207225.CDS.1214 or g.207225.CDS.1085 or g.207225.CDS.2786 or g.207225.CDS.2282 or g.207225.CDS.3444 or g.207225.CDS.2240 or g.207225.CDS.1734 or g.207225.CDS.1096 or g.207225.CDS.3548 or g.207225.CDS.5208 or g.207225.CDS.2209 or g.207225.CDS.2960 or g.207225.CDS.2543 or g.207225.CDS.1766 or g.207225.CDS.1779 or g.207225.CDS.1989 or g.207225.CDS.63 or g.207225.CDS.343 or g.207225.CDS.2436 or g.207225.CDS.2802 or g.207225.CDS.955 or g.207225.CDS.3173 or g.207225.CDS.3213 or g.207225.CDS.3441 or g.207225.CDS.1085 or g.207225.CDS.698 or g.207225.CDS.1214 | -
Galactokinase | ATP + D-Galactose => ADP + D-galactopyranose 1-phosphate + H+ | cytoplasm | 2.7.1.6 | g.207225.CDS.2815 | -
UDPglucose-Hexose-1-Phosphate Uridylyltransferase | D-galactopyranose 1-phosphate + UDPglucose <=> D-Glucose 1-phosphate + UDP-D-galactose(2-) | cytoplasm | 2.7.7.12 | - | -
UTP-Glucose-1-Phosphate Uridylyltransferase | D-Glucose 1-phosphate + H+ + UTP <=> Diphosphate + UDPglucose | cytoplasm | 2.7.7.9 | - | -
UDPglucose 4-Epimerase | UDPglucose <=> UDP-D-galactose(2-) | cytoplasm | 5.1.3.2 | g.207225.CDS.4178 or g.207225.CDS.5154 or g.207225.CDS.644 | -

Genes: g.207225.CDS.2134, g.207225.CDS.2912, g.207225.CDS.2815, g.207225.CDS.2282, g.207225.CDS.3444, g.207225.CDS.2240, g.207225.CDS.1734, g.207225.CDS.3548, g.207225.CDS.1096, g.207225.CDS.2786, g.207225.CDS.2209, g.207225.CDS.2960, g.207225.CDS.2543, g.207225.CDS.1766, g.207225.CDS.1989, g.207225.CDS.1779, g.207225.CDS.5208, g.207225.CDS.2436, g.207225.CDS.2802, g.207225.CDS.955, g.207225.CDS.3173, g.207225.CDS.3213, g.207225.CDS.3441, g.207225.CDS.63, g.207225.CDS.343, g.207225.CDS.698, g.207225.CDS.1214, g.207225.CDS.1085, g.207225.CDS.4178, g.207225.CDS.5154, g.207225.CDS.644